# Thyroid hormone synthesis - Panthera pardus (leopard)
KEGG pathway ppad04918
Organism: Panthera pardus (leopard) (Eukaryotes > Animals > Mammals > Carnivora)
Genes are placed on KEGG's reference pathway by orthology. The organism may not use every step.
Class: Organismal Systems > Endocrine system

Thyroid hormones triiodothyronine (T3) and thyroxine (T4) are essential for normal development, growth and metabolic homeostasis in all vertebrates, and synthesized in the thyroid gland. The functional unit of the thyroid gland is the follicle, delimited by a monolayer of thyrocytes. Polarized thyrocytes surround the follicular lumen; with their basal and apical surfaces facing the bloodstream and the lumen, respectively. To synthesize thyroid hormones, thyrocytes take up iodide at their basal side and concentrate it into the lumen. They also secrete in this lumen the specialized protein thyroglobulin (TG) which serves as a store for the hormones. In the follicular lumen oxidation of iodine, iodination of tyrosines (MIT, 3-monoiodotyrosine; DIT, 3,5-diiodotyrosine) and coupling of iodotyrosines takes place on tyrosine residues in TG, resulting in T3 and T4 synthesis. Iodinated TG is resorbed through the apical membrane and degraded to form T3/T4 in lysosomes; the T3/T4 is then secreted through the basal membrane.

## Interactions and regulation (reference wiring, genes placed by orthology)
  TSHB/CGA activates TSHR.
  TSHR activates 109253465 [GNAS]/109253466 [GNAS] and GNAQ.
  GNAQ activates PLCB3 group (PLCB3, PLCB2, PLCB4, PLCB1).
  PLCB3 group activates Diacylglycerol and D-myo-Inositol 1,4,5-trisphosphate.
  D-myo-Inositol 1,4,5-trisphosphate activates ITPR1/ITPR2/ITPR3.
  Diacylglycerol activates PRKCA/PRKCB/PRKCG.
  PRKCA/PRKCB/PRKCG activates PAX8 and CREB1 group (CREB1, ATF2, ATF4, CREB3L1, CREB3L3, CREB3L4, CREB3L2, CREB3, CREB5, ATF6B).
  CREB1 group induces expression of TG.
  PAX8 induces expression of TG.
  109253465 [GNAS]/109253466 [GNAS] activates ADCY1 group (ADCY1, ADCY2, ADCY3, ADCY4, ADCY5, ADCY6, ADCY7, ADCY8, ADCY9).
  ADCY1 group activates 3',5'-Cyclic AMP.
  3',5'-Cyclic AMP activates PRKACB/PRKACA.
  PRKACB/PRKACA activates PAX8 and CREB1 group.
  ASGR2 binds TG.
  DUOXA2 activates DUOX1/DUOX2.
  3-Iodo-L-tyrosine binds TG.
  3,5-Diiodo-L-tyrosine binds TG.
  Triiodothyronine binds TG.
  Thyroxine binds TG.
  LRP2 binds TG.

## Genes
  GSR (109277268): glutathione reductase, mitochondrial [K00383; EC 1.8.1.7]
  TPO (109258749): thyroid peroxidase [K00431; EC 1.11.1.8]
  GPX8 (109246328): glutathione peroxidase [K00432; EC 1.11.1.9]
  GPX6 (109259462): glutathione peroxidase [K00432; EC 1.11.1.9]
  GPX5 (109259464): glutathione peroxidase [K00432; EC 1.11.1.9]
  GPX1 (109261704): glutathione peroxidase [K00432; EC 1.11.1.9]
  GPX7 (109266872): glutathione peroxidase [K00432; EC 1.11.1.9]
  GPX2 (109268321): glutathione peroxidase [K00432; EC 1.11.1.9]
  GPX3 (109275974): glutathione peroxidase [K00432; EC 1.11.1.9]
  FXYD2 (109278582): sodium/potassium-transporting ATPase subunit gamma isoform X1 [K01538]
  109257219: sodium/potassium-transporting ATPase subunit alpha-4 isoform X1 [K01539; EC 7.2.2.13]
  ATP1A2 (109257221): sodium/potassium-transporting ATPase subunit alpha-2 [K01539; EC 7.2.2.13]
  ATP1A3 (109257944): sodium/potassium-transporting ATPase subunit alpha-3 isoform X1 [K01539; EC 7.2.2.13]
  ATP1A1 (109272127): sodium/potassium-transporting ATPase subunit alpha-1 isoform X1 [K01539; EC 7.2.2.13]
  ATP1B2 (109245933): sodium/potassium-transporting ATPase subunit beta-2 isoform X1 [K01540]
  ATP1B4 (109250740): protein ATP1B4 isoform X1 [K01540]
  ATP1B1 (109251996): sodium/potassium-transporting ATPase subunit beta-1 [K01540]
  ATP1B3 (109260258): sodium/potassium-transporting ATPase subunit beta-3 [K01540]
  PRKCA (109277056): protein kinase C alpha type isoform X1 [K02677; EC 2.7.11.13]
  TSHR (109274402): thyrotropin receptor isoform X1 [K04249]
  PRKACB (109246175): cAMP-dependent protein kinase catalytic subunit beta isoform X1 [K04345; EC 2.7.11.11]
  PRKACA (109253991): cAMP-dependent protein kinase catalytic subunit alpha isoform X1 [K04345; EC 2.7.11.11]
  ATF4 (109265586): cyclic AMP-dependent transcription factor ATF-4 [K04374]
  ATF2 (109273371): cyclic AMP-dependent transcription factor ATF-2 isoform X1 [K04450]
  109253465: guanine nucleotide-binding protein G(s) subunit alpha [K04632]
  109253466: guanine nucleotide-binding protein G(s) subunit alpha [K04632]
  GNAQ (109275364): guanine nucleotide-binding protein G(q) subunit alpha isoform X1 [K04634]
  ITPR1 (109254652): inositol 1,4,5-trisphosphate receptor type 1 isoform X1 [K04958]
  ITPR2 (109268756): inositol 1,4,5-trisphosphate receptor type 2 isoform X1 [K04959]
  ITPR3 (109271454): inositol 1,4,5-trisphosphate receptor type 3 isoform X1 [K04960]
  TSHB (109272111): thyrotropin subunit beta [K05251]
  PLCB3 (109246661): 1-phosphatidylinositol 4,5-bisphosphate phosphodiesterase beta-3 isoform X1 [K05858; EC 3.1.4.11]
  PLCB2 (109263166): 1-phosphatidylinositol 4,5-bisphosphate phosphodiesterase beta-2 isoform X1 [K05858; EC 3.1.4.11]
  PLCB4 (109274721): 1-phosphatidylinositol 4,5-bisphosphate phosphodiesterase beta-4 isoform X1 [K05858; EC 3.1.4.11]
  PLCB1 (109274722): 1-phosphatidylinositol 4,5-bisphosphate phosphodiesterase beta-1 isoform X1 [K05858; EC 3.1.4.11]
  CREB1 (109265159): cyclic AMP-responsive element-binding protein 1 isoform X1 [K05870]
  LRP2 (109272532): low-density lipoprotein receptor-related protein 2 isoform X1 [K06233]
  ADCY1 (109267948): adenylate cyclase type 1 [K08041; EC 4.6.1.1]
  ADCY2 (109267830): adenylate cyclase type 2 isoform X1 [K08042; EC 4.6.1.1]
  ADCY3 (109267527): adenylate cyclase type 3 isoform X1 [K08043; EC 4.6.1.1]
  ADCY4 (109254969): adenylate cyclase type 4 isoform X1 [K08044; EC 4.6.1.1]
  ADCY5 (109266493): adenylate cyclase type 5 isoform X1 [K08045; EC 4.6.1.1]
  ADCY6 (109249043): adenylate cyclase type 6 [K08046; EC 4.6.1.1]
  ADCY7 (109270953): adenylate cyclase type 7 isoform X1 [K08047; EC 4.6.1.1]
  ADCY8 (109273118): adenylate cyclase type 8 isoform X1 [K08048; EC 4.6.1.1]
  ADCY9 (109278247): adenylate cyclase type 9 [K08049; EC 4.6.1.1]
  CANX (109278962): calnexin [K08054]
  CGA (109263275): glycoprotein hormones alpha chain [K08522]
  CREB5 (109263891): cyclic AMP-responsive element-binding protein 5 isoform X1 [K09047]
  CREB3L1 (109245089): cyclic AMP-responsive element-binding protein 3-like protein 1 [K09048]
  CREB3L3 (109255940): cyclic AMP-responsive element-binding protein 3-like protein 3 isoform X1 [K09048]
  CREB3L4 (109256215): cyclic AMP-responsive element-binding protein 3-like protein 4 isoform X1 [K09048]
  CREB3L2 (109269067): cyclic AMP-responsive element-binding protein 3-like protein 2 isoform X1 [K09048]
  CREB3 (109270166): cyclic AMP-responsive element-binding protein 3 [K09048]
  ATF6B (109260558): cyclic AMP-dependent transcription factor ATF-6 beta isoform X1 [K09049]
  PAX8 (109264411): paired box protein Pax-8 isoform X1 [K09293]
  NKX2-1 (109253310): homeobox protein Nkx-2.1 [K09342]
  FOXE3 (109266923): forkhead box protein E [K09398]
  FOXE1 (109270108): forkhead box protein E [K09398]
  HSP90B1 (109265429): endoplasmin [K09487]
  HSPA5 (109250165): 78 kDa glucose-regulated protein [K09490; EC 5.6.1.10]
  PDIA4 (109269222): protein disulfide-isomerase A4 [K09582; EC 5.3.4.1]
  ASGR2 (109245983): asialoglycoprotein receptor 2 isoform X1 [K10064]
  TG (109273109): thyroglobulin [K10809]
  DUOX1 (109263047): dual oxidase 1 [K13411; EC 1.6.3.1, 1.11.1.-]
  DUOX2 (109263048): dual oxidase 2 isoform X1 [K13411; EC 1.6.3.1, 1.11.1.-]
  SLC5A5 (109247593): solute carrier family 5 (sodium/iodide cotransporter), member 5 [K14385]
  SLC26A4 (109268062): solute carrier family 26 (sodium-independent chloride/iodide transporter), member 4 [K14702]
  ALB (109277871): serum albumin [K16141]
  IYD (109256433): iodotyrosine deiodinase [K17231; EC 1.21.1.1]
  DUOXA2 (109263050): dual oxidase maturation factor 2 isoform X1 [K17232]
  PRKCB (109255537): protein kinase C beta type isoform X1 [K19662; EC 2.7.11.13]
  PRKCG (109259277): protein kinase C gamma type isoform X1 [K19663; EC 2.7.11.13]
  TTR (109276439): transthyretin [K20731]
  SERPINA7 (109256439): thyroxine-binding globulin [K20734]
